Organism: Calamus simplicifolius
Source: MapMan bin assignment (PLAZA 5.0)

Genes assigned to this bin (1):
- CALSI_Maker00047901

MapMan bin: Protein homeostasis > ubiquitin-proteasome system > ubiquitin-fold protein conjugation > Cullin-based ubiquitylation complexes > CUL3-BTB E3 ubiquitin ligase complexes > BTB/POZ substrate adaptor activities > substrate adaptor (DOT3)
Identifier: 19.2.2.8.2.2.10
Parent bin: Protein homeostasis > ubiquitin-proteasome system > ubiquitin-fold protein conjugation > Cullin-based ubiquitylation complexes > CUL3-BTB E3 ubiquitin ligase complexes > BTB/POZ substrate adaptor activities
